Path2Models BMID000000141846: Phenylalanine, tyrosine and tryptophan biosynthesis
Organism: Coccidioides immitis (strain RS)
27 reactions and 17 genes.
The model assigns no subsystems; reactions are grouped by the KEGG pathway of their KEGG reaction, so a group may be only a fragment of its pathway. Arrows are two-way because the pipeline did not curate directions.

1. L-tyrosine:2-oxoglutarate aminotransferase, EC 2.6.1.1, 2.6.1.5, 2.6.1.57, 2.6.1.9
   2-oxoglutarate + L-tyrosine zwitterion ⇌ 3-(4-hydroxyphenyl)pyruvate + L-glutamate  (intracellular)
   Genes: CIMG_04628 or CIMG_01452 or CIMG_07862 or CIMG_03362

2. Prephenate:NADP+ oxidoreductase(decarboxylating), EC 1.3.1.13, 1.3.1.43
   CO(2) + 3-(4-hydroxyphenyl)pyruvate + NADPH ⇌ NADP(+) + prephenate  (intracellular)
   Genes: CIMG_04349 or CIMG_02710

3. Shikimate:NADP+ 3-oxidoreductase, EC 1.1.1.25, 1.1.1.282
   H(+) + NADPH + 3-Dehydroshikimate ⇌ NADP(+) + shikimate  (intracellular)
   Genes: CIMG_03391

4. ATP:shikimate 3-phosphotransferase, EC 2.7.1.71
   H(+) + 3-phosphoshikimate + ADP ⇌ ATP + shikimate  (intracellular)
   Genes: CIMG_03391

5. Shikimate:pyrroloquinoline-quinone 3-oxidoreductase, EC 1.1.5.8, 1.1.99.25
   3-Dehydroshikimate + pyrroloquinoline quinol(3-) ⇌ pyrroloquinoline quinone + shikimate  (intracellular)
   Genes: CIMG_03391

6. shikimate:NAD+ 3-oxidoreductase, EC 1.1.1.-, 1.1.1.25, 1.1.1.282
   H(+) + NADH(2-) + 3-Dehydroshikimate ⇌ shikimate + NAD(+)  (intracellular)
   Genes: CIMG_03391

7. L-phenylalanine:NAD+ oxidoreductase (deaminating), EC 1.4.1.20, 1.4.1.9
   H2O + NAD(+) + L-phenylalanine ⇌ H(+) + NADH(2-) + NH4(+) + keto-phenylpyruvate  (intracellular)
   Genes: CIMG_01452 or CIMG_03362 or CIMG_04628 or CIMG_07862

8. Prephenate:NAD+ oxidoreductase(decarboxylating), EC 1.3.1.12, 1.3.1.43, 1.3.1.52
   prephenate + NAD(+) ⇌ NADH(2-) + CO(2) + 3-(4-hydroxyphenyl)pyruvate  (intracellular)
   Genes: CIMG_04349 or CIMG_02710

9. L-Tyrosine:oxygen oxidoreductase (deaminating), EC 1.4.3.2
   H(+) + H2O + dioxygen + L-tyrosine zwitterion ⇌ H(+) + NH4(+) + 3-(4-hydroxyphenyl)pyruvate + hydrogen peroxide  (intracellular)
   Genes: CIMG_01452 or CIMG_03362 or CIMG_04628 or CIMG_07862

10. L-tyrosine:pyruvate aminotransferase, EC 2.6.1.58
   pyruvate + L-tyrosine zwitterion ⇌ 3-(4-hydroxyphenyl)pyruvate + L-alanine zwitterion  (intracellular)
   Genes: CIMG_01452 or CIMG_03362 or CIMG_04628 or CIMG_07862

11. L-phenylalanine:pyruvate aminotransferase, EC 2.6.1.58
   pyruvate + L-phenylalanine ⇌ keto-phenylpyruvate + L-alanine zwitterion  (intracellular)
   Genes: CIMG_01452 or CIMG_03362 or CIMG_04628 or CIMG_07862

12. L-Phenylalanine:2-oxoglutarate aminotransferase, EC 2.6.1.1, 2.6.1.24, 2.6.1.42, 2.6.1.5, 2.6.1.57, 2.6.1.58, 2.6.1.60, 2.6.1.7, 2.6.1.9
   2-oxoglutarate + L-phenylalanine ⇌ keto-phenylpyruvate + L-glutamate  (intracellular)
   Genes: CIMG_04628 or CIMG_03362 or CIMG_01452 or CIMG_07862

13. Chorismate pyruvate-lyase (amino-accepting), EC 4.1.3.27
   H(+) + anthranilate + pyruvate + L-glutamate ⇌ chorismate(2-) + L-glutamine zwitterion  (intracellular)
   Genes: CIMG_01689 or CIMG_06824

14. 5-O-(1-Carboxyvinyl)-3-phosphoshikimate phosphate-lyase (chorismate-forming), EC 4.2.3.5
   chorismate(2-) + phosphate ⇌ 5-O-(1-carboxylatovinyl)-3-phosphonatoshikimate  (intracellular)
   Genes: CIMG_04030

15. Phosphoenolpyruvate:3-phosphoshikimate 5-O-(1-carboxyvinyl)-transferase, EC 2.5.1.19
   3-phosphoshikimate + phosphoenolpyruvate ⇌ 5-O-(1-carboxylatovinyl)-3-phosphonatoshikimate + phosphate  (intracellular)
   Genes: CIMG_03391

16. chorismate pyruvate-lyase (amino-accepting; anthranilate-forming), EC 4.1.3.27
   H(+) + anthranilate + H2O + pyruvate ⇌ NH4(+) + chorismate(2-)  (intracellular)
   Genes: CIMG_01689 or CIMG_06824

17. Chorismate pyruvatemutase, EC 5.4.99.5
   chorismate(2-) ⇌ prephenate  (intracellular)
   Genes: CIMG_09747

18. prephenate hydro-lyase (decarboxylating; phenylpyruvate-forming), EC 1.3.1.12, 4.2.1.51, 4.2.1.91
   H(+) + prephenate ⇌ CO(2) + H2O + keto-phenylpyruvate  (intracellular)
   Genes: CIMG_06373

19. 1-(2-Carboxyphenylamino)-1-deoxy-D-ribulose-5-phosphate carboxy-lyase(cyclizing), EC 4.1.1.48
   H(+) + 1-(2-carboxylatophenylamino)-1-deoxy-D-ribulose 5-phosphate(3-) ⇌ CO(2) + H2O + (1S,2R)-1-C-(indol-3-yl)glycerol 3-phosphate(2-)  (intracellular)
   Genes: CIMG_06824

20. L-serine hydro-lyase [adding 1-C-(indol-3-yl)glycerol 3-phosphate; L-tryptophan and glyceraldehyde-3-phosphate-forming], EC 4.2.1.20
   H2O + D-glyceraldehyde 3-phosphate + L-tryptophan zwitterion ⇌ L-serine + (1S,2R)-1-C-(indol-3-yl)glycerol 3-phosphate(2-)  (intracellular)
   Genes: CIMG_05075

21. L-arogenate hydro-lyase (decarboxylating; L-phenylalanine-forming), EC 4.2.1.51, 4.2.1.91
   H(+) + L-arogenate(1-) ⇌ CO(2) + H2O + L-phenylalanine  (intracellular)
   Genes: CIMG_06373

22. L-Phenylalanine:oxygen oxidoreductase (deaminating), EC 1.4.3.2
   H2O + dioxygen + L-phenylalanine ⇌ NH4(+) + keto-phenylpyruvate + hydrogen peroxide  (intracellular)
   Genes: CIMG_01452 or CIMG_03362 or CIMG_04628 or CIMG_07862

23. Phosphoenolpyruvate:D-erythrose-4-phosphate C-(1-carboxyvinyl)transferase (phosphate hydrolysing, 2-carboxy-2-oxoethyl-forming), EC 2.5.1.54, 4.1.2.15
   H2O + D-erythrose 4-phosphate(2-) + phosphoenolpyruvate ⇌ 7-phospho-2-dehydro-3-deoxy-D-arabino-heptonate + phosphate  (intracellular)
   Genes: CIMG_04393 or CIMG_08302 or CIMG_09979

24. 2-Dehydro-3-deoxy-D-arabino-heptonate 7-phosphate phosphate-lyase (cyclyzing), EC 4.2.3.4, 4.6.1.3
   (-)-3-dehydroquinate + phosphate ⇌ 7-phospho-2-dehydro-3-deoxy-D-arabino-heptonate  (intracellular)
   Genes: CIMG_03391

25. N-(5-Phospho-D-ribosyl)anthranilate:pyrophosphate phosphoribosyl-transferase, EC 2.4.2.18
   anthranilate + 5-phosphoribosyl diphosphate ⇌ diphosphate(3-) + N-(5-phosphonato-beta-D-ribosyl)anthranilate  (intracellular)
   Genes: CIMG_01629

26. N-(5-Phospho-beta-D-ribosyl)anthranilate ketol-isomerase, EC 5.3.1.24
   N-(5-phosphonato-beta-D-ribosyl)anthranilate ⇌ 1-(2-carboxylatophenylamino)-1-deoxy-D-ribulose 5-phosphate(3-)  (intracellular)
   Genes: CIMG_06824

27. 3-Dehydroquinate hydro-lyase, EC 4.2.1.10
   H2O + 3-Dehydroshikimate ⇌ (-)-3-dehydroquinate  (intracellular)
   Genes: CIMG_03391

Genes: CIMG_04628, CIMG_01452, CIMG_07862, CIMG_03362, CIMG_05075, CIMG_04393, CIMG_08302, CIMG_09979, CIMG_04030, CIMG_06824, CIMG_01629, CIMG_01689, CIMG_09747, CIMG_06373, CIMG_04349, CIMG_02710, CIMG_03391